Organism: Nitratireductor arenosus. Proteins placed by automatic annotation (unreviewed entries).

Member: glucose-6-phosphate isomerase (EC 5.3.1.9). Genes: pgi (GN330_14420, A0A844QKL6)
  alpha-D-glucose 6-phosphate = beta-D-fructose 6-phosphate [RHEA:11816]
Member: triose-phosphate isomerase (EC 5.3.1.1). Genes: tpiA (GN330_17060, A0A844QMW7)
  D-glyceraldehyde 3-phosphate = dihydroxyacetone phosphate [RHEA:18585]
Member: phosphoenolpyruvate carboxykinase (ATP) (EC 4.1.1.49). Genes: pckA (GN330_06350, A0A844QGG5)
  oxaloacetate + ATP = phosphoenolpyruvate + ADP + CO2 [RHEA:18617]
Member: pyruvate carboxylase (EC 6.4.1.1). Genes: pyc (GN330_04980, A0A844QBK4)
  hydrogencarbonate + pyruvate + ATP = oxaloacetate + ADP + phosphate + H(+) [RHEA:20844]

Pathway: gluconeogenesis (carbohydrate biosynthesis) in Nitratireductor arenosus.
